AGORA2 Clostridium cochlearium NCTC13027: Galactose metabolism
Organism: Clostridium cochlearium NCTC13027
4 reactions and 5 genes.

reaction | equation | compartment | EC | gene rule | PMID
Galactokinase | ATP + D-Galactose => ADP + D-galactopyranose 1-phosphate + proton | cytosol | 2.7.1.6 | CKV72_RS03405 | -
Galactose-1-Phosphate Uridylyltransferase | D-galactopyranose 1-phosphate + proton + UTP <=> Diphosphate + UDP-D-galactose(2-) | cytosol | 2.7.7.10, 2.7.7.64 | CKV72_RS03400 | -
UDPglucose 4-Epimerase | UDPglucose <=> UDP-D-galactose(2-) | cytosol | 5.1.3.2 | CKV72_RS07045 or galE | -
UTP-Glucose-1-Phosphate Uridylyltransferase | D-Glucose 1-phosphate + proton + UTP <=> Diphosphate + UDPglucose | cytosol | 2.7.7.9 | galU | -